Siroheme biosynthesis in Persephonella hydrogeniphila

Class: Porphyrin-containing compound metabolism. Proteins placed by automatic annotation (unreviewed entries).

Sub-pathway: sirohydrochlorin from precorrin-2
Step 1 of 1: precorrin-2 dehydrogenase (EC 1.3.1.76). Genes: SAMN06265182_1350 (A0A285NGE8)
  precorrin-2 + NAD(+) = sirohydrochlorin + NADH + 2 H(+) [RHEA:15613]
